Butanoate metabolism in Saccharomyces cerevisiae S288C
Subsystem of PanModel (Yeast-Species-GEMs, pan), a genome-scale metabolic model of Saccharomyces cerevisiae S288C. It holds 10 reactions and 11 genes.

- (R,R)-2,3-butanediol + NAD ⇌ (R)-acetoin + H+ + NADH in the cytoplasm. (R,R)-butanediol dehydrogenase (EC 1.1.1.4), encoded by BDH2.
- 2-oxobutanoate + H+ + pyruvate → (S)-2-acetyl-2-hydroxybutanoate + CO2 in the mitochondrion. 2-aceto-2-hydroxybutanoate synthase (EC 2.2.1.6), encoded by (ILV6 and ILV2) or ILV2.
- H+ + 2 pyruvate → 2-acetyllactic acid + CO2 in the mitochondrion. acetolactate synthase (EC 2.2.1.6), encoded by (ILV6 and ILV2) or ILV2.
- 2 acetyl-CoA ⇌ acetoacetyl-CoA + CoA in the cytoplasm. acetyl-CoA C-acetyltransferase (EC 2.3.1.9), encoded by ERG10.
- acetoacetyl-CoA + acetyl-CoA + H2O → 3-hydroxy-3-methylglutaryl-CoA + CoA + H+ in the cytoplasm. hydroxymethylglutaryl CoA synthase (EC 2.3.3.10), encoded by ERG13.
- 2 acetyl-CoA ⇌ acetoacetyl-CoA + CoA in the mitochondrion. acetyl-CoA C-acetyltransferase (EC 2.3.1.9), encoded by ERG10.
- acetoacetyl-CoA + acetyl-CoA + H2O → 3-hydroxy-3-methylglutaryl-CoA + CoA + H+ in the mitochondrion. hydroxymethylglutaryl CoA synthase (EC 2.3.3.10), encoded by ERG13.
- 2-oxoglutarate + gamma-aminobutyrate → L-glutamate + succinic semialdehyde in the cytoplasm. 4-aminobutyrate transaminase (EC 2.6.1.19), encoded by UGA1.
- H+ + L-glutamate → CO2 + gamma-aminobutyrate in the cytoplasm. glutamate decarboxylase (EC 4.1.1.15), encoded by GAD1.
- H2O + NADP(+) + succinic semialdehyde → 2 H+ + NADPH + succinate in the cytoplasm. succinate-semialdehyde dehydrogenase (NADP) (EC 1.2.1.16), encoded by UGA2 or Sugiyamaella_lignohabitans@Seq_6204 or Coccidioides_immitis@Seq_2754 or yHMPu5000034881_Torulaspora_pretoriensis@Seq_1997.

Genes: BDH2, ILV6, ILV2, UGA1, ERG10, GAD1, ERG13, UGA2, Sugiyamaella_lignohabitans@Seq_6204, Coccidioides_immitis@Seq_2754, yHMPu5000034881_Torulaspora_pretoriensis@Seq_1997